Organism: Marchantia polymorpha
Source: MapMan bin assignment (MapMan store resource 538)

Component (2):
mapoly0007s0234, mapoly0064s0033

Component (1):
mapoly0062s0115

MapMan bin: Protein biosynthesis > translation elongation > eEF1 aminoacyl-tRNA binding factor activity > eEF1B eEF1A-GDP-recycling complex
Identifier: 17.4.1.2
Parent bin: Protein biosynthesis > translation elongation > eEF1 aminoacyl-tRNA binding factor activity
Child terms with annotated genes: Protein biosynthesis > translation elongation > eEF1 aminoacyl-tRNA binding factor activity > eEF1B eEF1A-GDP-recycling complex > component eEF1B-beta/-delta (2); Protein biosynthesis > translation elongation > eEF1 aminoacyl-tRNA binding factor activity > eEF1B eEF1A-GDP-recycling complex > component eEF1B-gamma (1)
